# Cell cycle organisation > mitosis and meiosis > sister chromatid separation > cohesin dissociation

Organism: Avicennia marina
Source: MapMan bin assignment (PLAZA 5.0)

Cell cycle organisation > mitosis and meiosis > sister chromatid separation > cohesin dissociation > centromeric cohesion protection factor (PANS1) (1):
MSTRG.21351

Cell cycle organisation > mitosis and meiosis > sister chromatid separation > cohesin dissociation > centromeric cohesion protection factor (SGO) (4):
- MSTRG.12339
- MSTRG.17763
- MSTRG.8123
- MSTRG.9139

Cell cycle organisation > mitosis and meiosis > sister chromatid separation > cohesin dissociation > separase (ESP1) (1):
MSTRG.16534

Identifier: 13.3.4.4
Parent bin: Cell cycle organisation > mitosis and meiosis > sister chromatid separation
Child terms with annotated genes: Cell cycle organisation > mitosis and meiosis > sister chromatid separation > cohesin dissociation > centromeric cohesion protection factor (PANS1) (1); Cell cycle organisation > mitosis and meiosis > sister chromatid separation > cohesin dissociation > centromeric cohesion protection factor (SGO) (4); Cell cycle organisation > mitosis and meiosis > sister chromatid separation > cohesin dissociation > separase (ESP1) (1)
